KDO(2)-lipid A biosynthesis in Xylophilus ampelinus

Class: Glycolipid biosynthesis. Proteins placed by automatic annotation (unreviewed entries).

Other members. Genes: acpP (DFQ15_103187, A0A318SWM2)
